Organism: Polymorphum gilvum SL003B-26A1. Proteins placed by automatic annotation (unreviewed entries).

Sub-pathway: L-valine from pyruvate
Step 1 of 4: acetolactate synthase (EC 2.2.1.6). Genes: ilvH (SL003B_1404, F2J2D6), SL003B_1405 (F2J2D7)
  2 pyruvate + H(+) = (2S)-2-acetolactate + CO2 [RHEA:25249]
Step 2 of 4: ketol-acid reductoisomerase (NADP(+)) (EC 1.1.1.86); ketol-acid reductoisomerase [NAD(P)(+)] (EC 1.1.1.383). Genes: ilvC (SL003B_1397, F2J2C9)
  (2R)-2,3-dihydroxy-3-methylbutanoate + NADP(+) = (2S)-2-acetolactate + NADPH + H(+) [RHEA:22068]
  (2R,3R)-2,3-dihydroxy-3-methylpentanoate + NADP(+) = (S)-2-ethyl-2-hydroxy-3-oxobutanoate + NADPH + H(+) [RHEA:13493]
Step 3 of 4: dihydroxy-acid dehydratase (EC 4.2.1.9). Genes: ilvD (SL003B_3167, F2IXG6), ilvD (SL003B_2669, F2J4E9)
  (2R,3R)-2,3-dihydroxy-3-methylpentanoate = (S)-3-methyl-2-oxopentanoate + H2O [RHEA:27694]
  (2R)-2,3-dihydroxy-3-methylbutanoate = 3-methyl-2-oxobutanoate + H2O [RHEA:24809]
Step 4 of 4: branched-chain-amino-acid transaminase (EC 2.6.1.42). Genes: ilvE (SL003B_1205, F2J0G6)
  L-valine + 2-oxoglutarate = 3-methyl-2-oxobutanoate + L-glutamate [RHEA:24813]
  L-leucine + 2-oxoglutarate = 4-methyl-2-oxopentanoate + L-glutamate [RHEA:18321]
  L-isoleucine + 2-oxoglutarate = (S)-3-methyl-2-oxopentanoate + L-glutamate [RHEA:24801]

Pathway: L-valine biosynthesis (amino-acid biosynthesis) in Polymorphum gilvum SL003B-26A1.
